Organism: Paracoccus contaminans. Proteins placed by automatic annotation (unreviewed entries).

Sub-pathway: (S)-dihydroorotate from bicarbonate
Step 1 of 3: carbamoyl-phosphate synthase (glutamine-hydrolyzing) (EC 6.3.5.5); glutaminase (EC 3.5.1.2). Genes: carA (B0A89_13905, A0A1W6D0K1)
  hydrogencarbonate + L-glutamine + 2 ATP + H2O = carbamoyl phosphate + L-glutamate + 2 ADP + phosphate + 2 H(+) [RHEA:18633]
  L-glutamine + H2O = L-glutamate + NH4(+) [RHEA:15889]
Step 1 of 3: carbamoyl-phosphate synthase (glutamine-hydrolyzing) (EC 6.3.5.5); carbamoyl-phosphate synthase (ammonia) (EC 6.3.4.16). Genes: carB (B0A89_09495, A0A1W6CYE4)
  hydrogencarbonate + L-glutamine + 2 ATP + H2O = carbamoyl phosphate + L-glutamate + 2 ADP + phosphate + 2 H(+) [RHEA:18633]
  hydrogencarbonate + NH4(+) + 2 ATP = carbamoyl phosphate + 2 ADP + phosphate + 2 H(+) [RHEA:18029]
Step 2 of 3: aspartate carbamoyltransferase (EC 2.1.3.2). Genes: pyrB (B0A89_07410, A0A1W6CX97)
  carbamoyl phosphate + L-aspartate = N-carbamoyl-L-aspartate + phosphate + H(+) [RHEA:20013]
Step 3 of 3: dihydroorotase (EC 3.5.2.3). Genes: pyrC (B0A89_02125, A0A1W6CUT5)
  (S)-dihydroorotate + H2O = N-carbamoyl-L-aspartate + H(+) [RHEA:24296]

Sub-pathway: orotate from (S)-dihydroorotate (quinone route)
Step 1 of 1: dihydroorotate dehydrogenase (quinone) (EC 1.3.5.2). Genes: B0A89_09260 (A0A1W6D185)
  (S)-dihydroorotate + a quinone = orotate + a quinol [RHEA:30187]

Sub-pathway: UMP from orotate
Step 1 of 2: orotate phosphoribosyltransferase (EC 2.4.2.10). Genes: pyrE (B0A89_02130, A0A1W6CUV6)
  orotidine 5'-phosphate + diphosphate = orotate + 5-phospho-alpha-D-ribose 1-diphosphate [RHEA:10380]
Step 2 of 2: orotidine-5'-phosphate decarboxylase (EC 4.1.1.23). Genes: pyrF (B0A89_05530, A0A1W6CWB2)
  orotidine 5'-phosphate + H(+) = UMP + CO2 [RHEA:11596]

Pathway: UMP biosynthesis via de novo pathway (pyrimidine metabolism) in Paracoccus contaminans.
